Pentose phosphate pathway - Herbaspirillum rubrisubalbicans
KEGG pathway hrb00030
Organism: Herbaspirillum rubrisubalbicans (Prokaryotes > Bacteria > Betaproteobacteria > Herbaspirillum)
Projected from a reference pathway through KEGG orthologs, so not all of it need apply to this organism.
Class: Metabolism > Carbohydrate metabolism

Pentose phosphate pathway, non-oxidative phase, fructose-6P => ribose-5P (module M00007, complete in this genome)
1) D-Fructose 6-phosphate + D-Glyceraldehyde 3-phosphate <=> D-Erythrose 4-phosphate + D-Xylulose 5-phosphate (R01067, EC 2.2.1.1). Catalysed by transketolase: tktA (Hrubri_1239), tktB (Hrubri_4313), tktA2 (Hrubri_4314).
2) D-Erythrose 4-phosphate + D-Fructose 6-phosphate <=> Sedoheptulose 7-phosphate + D-Glyceraldehyde 3-phosphate. Sedoheptulose 7-phosphate + D-Glyceraldehyde 3-phosphate <=> D-Erythrose 4-phosphate + D-Fructose 6-phosphate (R08575, EC 2.2.1.2). Catalysed by transaldolase: talB (Hrubri_0906).
3) Sedoheptulose 7-phosphate + D-Glyceraldehyde 3-phosphate <=> D-Ribose 5-phosphate + D-Xylulose 5-phosphate (R01641, EC 2.2.1.1). Catalysed by transketolase: tktA, tktB, tktA2.
4) D-Xylulose 5-phosphate <=> D-Ribulose 5-phosphate. D-Ribulose 5-phosphate <=> D-Xylulose 5-phosphate (R01529, EC 5.1.3.1). Catalysed by ribulose-phosphate 3-epimerase: rpe (Hrubri_3856).
5) D-Ribulose 5-phosphate <=> D-Ribose 5-phosphate. D-Ribose 5-phosphate <=> D-Ribulose 5-phosphate (R01056, EC 5.3.1.6). Catalysed by ribose 5-phosphate isomerase A: rpiA (Hrubri_2545), rpiA (Hrubri_3482); ribose 5-phosphate isomerase B: Hrubri_0904.

Entner-Doudoroff pathway, glucose-6P => glyceraldehyde-3P + pyruvate (module M00008, complete in this genome)
1) beta-D-Glucose 6-phosphate => D-Glucono-1,5-lactone 6-phosphate. beta-D-Glucose 6-phosphate + NADP+ <=> D-Glucono-1,5-lactone 6-phosphate + NADPH + H+ (R02736, EC 1.1.1.363, 1.1.1.49). Catalysed by glucose-6-phosphate 1-dehydrogenase: zwf (Hrubri_0908).
2) D-Glucono-1,5-lactone 6-phosphate => 6-Phospho-D-gluconate. D-Glucono-1,5-lactone 6-phosphate + H2O <=> 6-Phospho-D-gluconate (R02035, EC 3.1.1.31). Catalysed by 6-phosphogluconolactonase: Hrubri_3169.
3) 6-Phospho-D-gluconate => 2-Dehydro-3-deoxy-6-phospho-D-gluconate. 6-Phospho-D-gluconate <=> 2-Dehydro-3-deoxy-6-phospho-D-gluconate + H2O (R02036, EC 4.2.1.12). Catalysed by phosphogluconate dehydratase: edd (Hrubri_0910).
4) 2-Dehydro-3-deoxy-6-phospho-D-gluconate <=> D-Glyceraldehyde 3-phosphate + Pyruvate (R05605, EC 4.1.2.14). Catalysed by 2-dehydro-3-deoxyphosphogluconate aldolase / (4S)-4-hydroxy-2-oxoglutarate aldolase: eda (Hrubri_0911).

Pentose phosphate pathway (Pentose phosphate cycle) (module M00004, partly present)
1) beta-D-Glucose 6-phosphate => D-Glucono-1,5-lactone 6-phosphate. Reaction R02736 (zwf), as in step 1 of module M00008. Alternatively: beta-D-Glucose 6-phosphate + NAD+ <=> D-Glucono-1,5-lactone 6-phosphate + NADH + H+ (R10907, EC 1.1.1.363). Catalysed by glucose-6-phosphate 1-dehydrogenase: zwf.
2) D-Glucono-1,5-lactone 6-phosphate => 6-Phospho-D-gluconate. Reaction R02035 (Hrubri_3169), as in step 2 of module M00008.
3) 6-Phospho-D-gluconate => D-Ribulose 5-phosphate. Reaction R01528 or R10221. No gene is listed for this step.
4) D-Ribulose 5-phosphate <=> D-Xylulose 5-phosphate. Reaction R01529 (rpe), as in step 4 of module M00007.
5) From the product of step 3: D-Ribulose 5-phosphate <=> D-Ribose 5-phosphate. Reaction R01056 (rpiA, Hrubri_0904), as in step 5 of module M00007.
6) D-Ribose 5-phosphate + D-Xylulose 5-phosphate <=> Sedoheptulose 7-phosphate + D-Glyceraldehyde 3-phosphate. Reaction R01641 (tktA, tktB, tktA2), as in step 3 of module M00007.
7) Sedoheptulose 7-phosphate + D-Glyceraldehyde 3-phosphate <=> D-Erythrose 4-phosphate + D-Fructose 6-phosphate. Reaction R08575 (talB), as in step 2 of module M00007.
8) D-Erythrose 4-phosphate + D-Xylulose 5-phosphate <=> D-Fructose 6-phosphate + D-Glyceraldehyde 3-phosphate. Reaction R01067 (tktA, tktB, tktA2), as in step 1 of module M00007.
9) D-Fructose 6-phosphate <=> alpha-D-Glucose 6-phosphate. alpha-D-Glucose 6-phosphate <=> D-Fructose 6-phosphate (R13199, EC 5.3.1.9). Catalysed by glucose-6-phosphate isomerase: pgi (Hrubri_0909), pgi (Hrubri_2141).
10) alpha-D-Glucose 6-phosphate <=> beta-D-Glucose 6-phosphate (R02739, EC 5.3.1.9). Catalysed by glucose-6-phosphate isomerase: pgi.

Further reactions
D-Fructose 1,6-bisphosphate <=> D-Glyceraldehyde 3-phosphate. D-Fructose 1,6-bisphosphate <=> Glycerone phosphate + D-Glyceraldehyde 3-phosphate (R01068, EC 4.1.2.13). Catalysed by fructose-bisphosphate aldolase, class II: fbaA (Hrubri_0638).
D-Ribose 5-phosphate <=> 5-Phospho-alpha-D-ribose 1-diphosphate. ATP + D-Ribose 5-phosphate <=> AMP + 5-Phospho-alpha-D-ribose 1-diphosphate (R01049, EC 2.7.6.1). Catalysed by ribose-phosphate pyrophosphokinase: prsA (Hrubri_3883).
2-Dehydro-3-deoxy-D-gluconate => 2-Dehydro-3-deoxy-6-phospho-D-gluconate. ATP + 2-Dehydro-3-deoxy-D-gluconate <=> ADP + 2-Dehydro-3-deoxy-6-phospho-D-gluconate (R01541, EC 2.7.1.45). Catalysed by 2-dehydro-3-deoxygluconokinase: Hrubri_1348, Hrubri_1618.
D-Fructose 1,6-bisphosphate => D-Fructose 6-phosphate. D-Fructose 1,6-bisphosphate + H2O <=> D-Fructose 6-phosphate + Orthophosphate (R00762, EC 3.1.3.11). Catalysed by fructose-1,6-bisphosphatase I: fbp (Hrubri_3515).
alpha-D-Glucose 6-phosphate <=> beta-D-Fructose 6-phosphate (R02740, EC 5.3.1.9). Catalysed by glucose-6-phosphate isomerase: pgi.
D-Gluconic acid => 6-Phospho-D-gluconate. ATP + D-Gluconic acid <=> ADP + 6-Phospho-D-gluconate (R01737, EC 2.7.1.12). Catalysed by gluconokinase: gntK (Hrubri_0893).
D-Gluconic acid <=> 2-Keto-D-gluconic acid. D-Gluconic acid + NADP+ <=> 2-Keto-D-gluconic acid + NADPH + H+ (R01739, EC 1.1.1.215). Catalysed by glyoxylate/hydroxypyruvate/2-ketogluconate reductase: Hrubri_1349, Hrubri_1517.
D-Gluconic acid => 2-Keto-D-gluconic acid. D-Gluconic acid + FAD <=> 2-Keto-D-gluconic acid + FADH2 (R01741, EC 1.1.99.3). Catalysed by gluconate 2-dehydrogenase alpha chain: betA (Hrubri_3365), Hrubri_4511; gluconate 2-dehydrogenase gamma chain: Hrubri_3366, Hrubri_4510; gluconate 2-dehydrogenase (acceptor) , cytochrome c subunit: Hrubri_3364.
D-Glucono-1,5-lactone => D-Gluconic acid. D-Glucono-1,5-lactone + H2O <=> D-Gluconic acid (R01519, EC 3.1.1.17). Catalysed by gluconolactonase: Hrubri_3221, Hrubri_4460.
D-Ribose <=> D-Ribose 5-phosphate. ATP + D-Ribose <=> ADP + D-Ribose 5-phosphate (R01051, EC 2.7.1.15). Catalysed by ribokinase: rbsK (Hrubri_0818), Hrubri_2521.
alpha-D-Ribose 1-phosphate <=> D-Ribose 5-phosphate (R01057, EC 5.4.2.2). Catalysed by phosphoglucomutase: pgm (Hrubri_2753); phosphomannomutase / phosphoglucomutase: cpsG (Hrubri_0470).
2-Deoxy-D-ribose 5-phosphate <=> D-Glyceraldehyde 3-phosphate. 2-Deoxy-D-ribose 5-phosphate <=> D-Glyceraldehyde 3-phosphate + Acetaldehyde (R01066, EC 4.1.2.4). Catalysed by deoxyribose-phosphate aldolase: deoC (Hrubri_0821).
Deoxyribose <=> 2-Deoxy-D-ribose 5-phosphate. 2-Deoxy-D-ribose 5-phosphate + ADP <=> Deoxyribose + ATP (R02750, EC 2.7.1.15). Catalysed by ribokinase: rbsK, Hrubri_2521.

Modules complete in this genome
PRPP biosynthesis, ribose-5P => PRPP (M00005)
Pentose phosphate pathway, non-oxidative phase, fructose-6P => ribose-5P (M00007)
Entner-Doudoroff pathway, glucose-6P => glyceraldehyde-3P + pyruvate (M00008)
